Lysine degradation II

Organism: Phyllostachys edulis
Source: Plant Reactome R-PED-1119365

Inferred computationally, by protein orthology, from the curated rice pathway; names of forms and residue numbers follow that pathway's proteins.

Parent pathway: Amino acid catabolism

Steps, following the curated links (steps without a link are placed after those that make their inputs):

Step 1: NADPH + L-Lys + alpha-ketoglutarate-----> SACN + H2O + NADP+
2OG [mitochondrial matrix] + L-Lys [mitochondrial matrix] + NADPH [mitochondrial matrix] => H2O + NADP+ [mitochondrial matrix] + SACN [mitochondrial matrix]
Enzyme or catalyst: Homologues of LKR/SDH [mitochondrion], saccharopine dehydrogenase (NADP+, L-lysine-forming) activity (EC 1.5.1.8)
Where:
  2OG = 2-oxoglutarate(2-)
  L-Lys = L-lysinium(1+)
  SACN = L-saccharopinate(1-)
  Homologues of LKR/SDH = any of PH01000210G1260, PH01000210G1280, PH01003192G0230

Step 2: Saccharopine ---> 2-aminoadipate-6-semialdehyde
H2O + SACN [plastid] + NAD+ [plastid stroma] => 2-aminoadipate-6-semialdehyde [plastid] + L-Glu [plastid stroma] + NADH [plastid stroma]
Enzyme or catalyst: PH01004224G0030 [plastid], saccharopine dehydrogenase (NAD+, L-glutamate-forming) activity (EC 1.5.1.9)
Where:
  2-aminoadipate-6-semialdehyde = allysine
  L-Glu = L-glutamate(1-)

Step 3: 2-aminoadipate-6-semialdehyde + NAD + H2O ---> alpha-aminoadipate + NADH
H2O + 2-aminoadipate-6-semialdehyde [mitochondrial matrix] + NAD+ [mitochondrial matrix] => alpha-aminoadipate [mitochondrial matrix] + NADH [mitochondrial matrix]
Enzyme or catalyst: Homologues of aminoadipate semialdehyde dehydrogenase [mitochondrial matrix], L-aminoadipate-semialdehyde dehydrogenase [NAD(P)+] activity (EC 1.2.1.31)
Where:
  alpha-aminoadipate = 2-aminoadipic acid
  Homologues of aminoadipate semialdehyde dehydrogenase = any of PH01000052G0950, PH01000533G0580, PH01008064G0030

Step 4: 2-ketoadipate + lipoamide ---> S-glutaryldihydroliopamide + CO2
2-OA + LIPAM => S-glutaryldihydrolipoamide + CO2
Takes place in: mitochondrial matrix
Enzyme or catalyst: Homologues of 2-oxoglutarate dehydrogenase E1 component, oxoglutarate dehydrogenase (succinyl-transferring) activity (EC 1.2.4.2)
Where:
  2-OA = 2-oxoadipate(2-)
  LIPAM = lipoamide
  S-glutaryldihydrolipoamide = S(8)-glutaryldihydrolipoamide
  Homologues of 2-oxoglutarate dehydrogenase E1 component = any of PH01001472G0120, PH01001552G0100, PH01000511G0790, PH01001672G0450
Followed by: step 5

Step 5: S-glutaryldihydrolipoamide + succinyl-CoA ----> Glutaryl-CoA + S-succinyldihydrolipoamide
S-glutaryldihydrolipoamide + SUCC-CoA => S-succinyldihydrolipoamide + GL-CoA
Takes place in: mitochondrial matrix
Enzyme or catalyst: Homologues of 2-oxoglutarate dehydrogenase E2 component, dihydrolipoyllysine-residue succinyltransferase activity (EC 2.3.1.61)
Where:
  SUCC-CoA = succinyl-CoA(5-)
  S-succinyldihydrolipoamide = S(8)-succinyldihydrolipoamide
  GL-CoA = glutaryl-CoA(5-)
  Homologues of 2-oxoglutarate dehydrogenase E2 component = any of PH01000016G0530, PH01002811G0250

Members (13): PH01000016G0530, PH01000052G0950, PH01000210G1260, PH01000210G1280, PH01000511G0790, PH01000533G0580, PH01001472G0120, PH01001552G0100, PH01001672G0450, PH01002811G0250, PH01003192G0230, PH01004224G0030, PH01008064G0030